Glycerolipid metabolism in Steinernema glaseri

Class: Lipid metabolism. Proteins placed by automatic annotation (unreviewed entries).

Member: retinol O-fatty-acyltransferase (EC 2.3.1.76); diacylglycerol O-acyltransferase (EC 2.3.1.20). Genes: A0A1I7YW54
  1,2-di-(9Z-octadecenoyl)-sn-glycerol + hexadecanoyl-CoA = 1,2-di-(9Z)-octadecenoyl-3-hexadecanoyl-sn-glycerol + CoA [RHEA:38163]
  hexadecane-1,2-diol + hexadecanoyl-CoA = 2-hydroxyhexadecyl hexadecanoate + CoA [RHEA:38171]
  all-trans-retinol + an acyl-CoA = an all-trans-retinyl ester + CoA [RHEA:11488]
  1,2-di-(9Z-octadecenoyl)-glycerol + (9Z)-octadecenoate + H(+) = 1,2,3-tri-(9Z-octadecenoyl)-glycerol + H2O [RHEA:38379]
  13-cis-retinol + hexadecanoyl-CoA = 13-cis-retinyl hexadecanoate + CoA [RHEA:55296]
  hexadecane-1,2-diol + 2 hexadecanoyl-CoA = 1,2-O,O-dihexadecanoyl-1,2-hexadecanediol + 2 CoA [RHEA:38211]
  1-O-(9Z-octadecyl)-3-(9Z-octadecenoyl)-glycerol + (9Z)-octadecenoyl-CoA = 1-O-(9Z-octadecenyl)-2,3-di-(9Z-octadecenoyl)glycerol + CoA [RHEA:55344]
  all-trans-retinol + hexadecanoyl-CoA = all-trans-retinyl hexadecanoate + CoA [RHEA:38175]
  2-(9Z-octadecenoyl)-glycerol + (9Z)-octadecenoyl-CoA = 1,2-di-(9Z-octadecenoyl)-sn-glycerol + CoA [RHEA:37911]
  1-(9Z-octadecenoyl)-glycerol + (9Z)-octadecenoyl-CoA = 1,2-di-(9Z-octadecenoyl)-glycerol + CoA [RHEA:37915]
  2-(9Z-octadecenoyl)-glycerol + hexadecanoyl-CoA = 1-hexadecanoyl-2-(9Z-octadecenoyl)-sn-glycerol + CoA [RHEA:38071]
  1-O-(9Z-octadecenyl)-glycerol + (9Z)-octadecenoyl-CoA = 1-O-(9Z-octadecyl)-3-(9Z-octadecenoyl)-glycerol + CoA [RHEA:55340]
  1-octadecanoyl-2-(5Z,8Z,11Z,14Z-eicosatetraenoyl)-sn-glycerol + (9Z)-octadecenoyl-CoA = 1-octadecanoyl-2-(5Z,8Z,11Z,14Z)-eicosatetraenoyl-3-(9Z)-octadecenoyl-sn-glycerol + CoA [RHEA:38307]
  2,3-di-(9Z)-octadecenoyl-sn-glycerol + (9Z)-octadecenoyl-CoA = 1,2,3-tri-(9Z-octadecenoyl)-glycerol + CoA [RHEA:38439]
  an acyl-CoA + a 1,2-diacyl-sn-glycerol = a triacyl-sn-glycerol + CoA [RHEA:10868]
  hexadecan-1-ol + hexadecanoyl-CoA = hexadecyl hexadecanoate + CoA [RHEA:38167]
  1,2-di-(9Z-octadecenoyl)-sn-glycerol + (9Z)-octadecenoyl-CoA = 1,2,3-tri-(9Z-octadecenoyl)-glycerol + CoA [RHEA:38219]
  1,3-di-(9Z-octadecenoyl)-glycerol + (9Z)-octadecenoyl-CoA = 1,2,3-tri-(9Z-octadecenoyl)-glycerol + CoA [RHEA:38435]
